Glutathione metabolism in Amycolatopsis jiangsuensis

Class: Sulfur metabolism. Proteins placed by automatic annotation (unreviewed entries).

Member: gamma-glutamyltransferase (EC 2.3.2.2); glutathione gamma-glutamate hydrolase (EC 3.4.19.13). Genes: BJY18_003388 (A0A840IVY1)
  an N-terminal (5-L-glutamyl)-[peptide] + an alpha-amino acid = 5-L-glutamyl amino acid + an N-terminal L-alpha-aminoacyl-[peptide] [RHEA:23904]
  an S-substituted glutathione + H2O = an S-substituted L-cysteinylglycine + L-glutamate [RHEA:59468]
  glutathione + H2O = L-cysteinylglycine + L-glutamate [RHEA:28807]
